A KEGG organism pathway
Organism: Aquirufa antheringensis (Prokaryotes > Bacteria > Bacteroidota > Aquirufa)
Derived from the reference map by orthology, which does not show that the pathway is active here.

## Genes
  G9X63_03990: serine acetyltransferase [K00640; EC 2.3.1.30]

Name of this pathway: Exopolysaccharide biosynthesis - Aquirufa antheringensis
KEGG pathway aanh00543
Class: Metabolism > Glycan biosynthesis and metabolism
